Chorismate biosynthesis in Rhizobacter koreensis

Class: Metabolic intermediate biosynthesis. Proteins placed by automatic annotation (unreviewed entries).

Sub-pathway: chorismate from D-erythrose 4-phosphate and phosphoenolpyruvate
Step 1 of 7: 3-deoxy-7-phosphoheptulonate synthase (EC 2.5.1.54). Genes: HQN59_01060 (A0A7Y6TUT5)
  D-erythrose 4-phosphate + phosphoenolpyruvate + H2O = 7-phospho-2-dehydro-3-deoxy-D-arabino-heptonate + phosphate [RHEA:14717]
Step 2 of 7: 3-dehydroquinate synthase (EC 4.2.3.4). Genes: aroB (HQN59_07690, A0A7Y6TW07)
  7-phospho-2-dehydro-3-deoxy-D-arabino-heptonate = 3-dehydroquinate + phosphate [RHEA:21968]
Step 3 of 7: 3-dehydroquinate dehydratase (EC 4.2.1.10). Genes: aroQ (HQN59_07150, A0A7Y6TW13), aroQ (HQN59_20015, A0A7Y6TYF7)
  3-dehydroquinate = 3-dehydroshikimate + H2O [RHEA:21096]
Step 4 of 7: shikimate dehydrogenase (NADP(+)) (EC 1.1.1.25). Genes: aroE (HQN59_08025, A0A7Y6NM76)
  shikimate + NADP(+) = 3-dehydroshikimate + NADPH + H(+) [RHEA:17737]
Step 5 of 7: shikimate kinase (EC 2.7.1.71). Genes: aroK (HQN59_03090, A0A7Y6NKF5), aroK (HQN59_07685, A0A7Y6TW40)
  shikimate + ATP = 3-phosphoshikimate + ADP + H(+) [RHEA:13121]
Step 6 of 7: 3-phosphoshikimate 1-carboxyvinyltransferase (EC 2.5.1.19). Genes: cmk (HQN59_15140, A0A7Y6TXE9)
  3-phosphoshikimate + phosphoenolpyruvate = 5-O-(1-carboxyvinyl)-3-phosphoshikimate + phosphate [RHEA:21256]
Step 7 of 7: chorismate synthase (EC 4.2.3.5). Genes: aroC (HQN59_18575, A0A7Y6TY61)
  5-O-(1-carboxyvinyl)-3-phosphoshikimate = chorismate + phosphate [RHEA:21020]
